One subsystem of MMR (Mouse-GEM), a genome-scale metabolic model of Mus musculus: 76 reactions and 64 genes.

1. HMR_0453, EC 1.1.1.1, 1.1.1.2, 1.1.1.21, 1.1.1.72
   glyceraldehyde + H+ + NADPH <=> glycerol + NADP+  (cytosol)
   Genes: Adh1 or Adh4 or Adh5 or Adh6a or Adh7 or Akr1a1 or Akr1b1 [Akr1b3] or Akr1b8

2. HMR_0456, EC 1.2.1.3
   glyceraldehyde + H2O + NAD+ => glycerate + H+ + NADH  (cytosol)
   Genes: Aldh1b1 or Aldh2 or Aldh3a2 or Aldh7a1 or Aldh9a1

3. HMR_0458, EC 1.1.1.1, 1.1.1.2, 1.1.1.21, 1.1.1.72
   glycerol + NADP+ => glyceraldehyde + H+ + NADPH  (mitochondria)
   Genes: Adh1 or Adh4 or Adh5 or Adh6a or Adh7 or Akr1a1 or Akr1b1 [Akr1b3] or Akr1b8

4. HMR_0459, EC 1.2.1.3
   glyceraldehyde + H2O + NAD+ => glycerate + H+ + NADH  (mitochondria)
   Genes: Aldh1b1 or Aldh2 or Aldh3a2 or Aldh7a1 or Aldh9a1

5. HMR_0463, EC 3.1.1.4
   H2O + PC-LD pool => 2-lysolecithin pool + fatty acid-LD-PC pool  (endoplasmic reticulum)
   Genes: Pla2g10 or Pla2g12a or Pla2g12b or Plaat3 [Pla2g16] or Pla2g1b or Pla2g2a or Pla2g2c or Pla2g2d or Pla2g2e or Pla2g2f or Pla2g3 or Pla2g4a or Pla2g4b or Pla2g4c or Pla2g4d or Pla2g4e or Pla2g4f or Pla2g5 or Pla2g6 or Plb1

6. HMR_0486, EC 2.3.1.15
   lauroyl-CoA + sn-glycerol-3-phosphate => 1-acylglycerol-3P-laur + CoA  (cytosol)
   Genes: Gpat4 [Agpat6] or Gpat3 [Agpat9] or Gpam or Gpat2

7. HMR_0487, EC 2.3.1.15
   sn-glycerol-3-phosphate + tridecanoyl-CoA => 1-acylglycerol-3P-tridec + CoA  (cytosol)
   Genes: Gpat4 [Agpat6] or Gpat3 [Agpat9] or Gpam or Gpat2

8. HMR_0488, EC 2.3.1.15
   myristoyl-CoA + sn-glycerol-3-phosphate => 1-acylglycerol-3P-myrist + CoA  (cytosol)
   Genes: Gpat4 [Agpat6] or Gpat3 [Agpat9] or Gpam or Gpat2

9. HMR_0489, EC 2.3.1.15
   (9E)-tetradecenoyl-CoA + sn-glycerol-3-phosphate => 1-acylglycerol-3P-9-tetrade + CoA  (cytosol)
   Genes: Gpat4 [Agpat6] or Gpat3 [Agpat9] or Gpam or Gpat2

10. HMR_0490, EC 2.3.1.15
   (7Z)-tetradecenoyl-CoA + sn-glycerol-3-phosphate => 1-acylglycerol-3P-7-tetrade + CoA  (cytosol)
   Genes: Gpat4 [Agpat6] or Gpat3 [Agpat9] or Gpam or Gpat2

11. HMR_0491, EC 2.3.1.15
   5-tetradecenoyl-CoA + sn-glycerol-3-phosphate => 1-acylglycerol-3P-5-tetrade + CoA  (cytosol)
   Genes: Gpat4 [Agpat6] or Gpat3 [Agpat9] or Gpam or Gpat2

12. HMR_0492, EC 2.3.1.15
   pentadecanoyl-CoA + sn-glycerol-3-phosphate => 1-acylglycerol-3P-pentade + CoA  (cytosol)
   Genes: Gpat4 [Agpat6] or Gpat3 [Agpat9] or Gpam or Gpat2

13. HMR_0493, EC 2.3.1.15
   palmitoyl-CoA + sn-glycerol-3-phosphate => 1-acylglycerol-3P-palm + CoA  (cytosol)
   Genes: Gpat4 [Agpat6] or Gpat3 [Agpat9] or Gpam or Gpat2

14. HMR_0494, EC 2.3.1.15
   palmitoleoyl-CoA + sn-glycerol-3-phosphate => 1-acylglycerol-3P-palmn + CoA  (cytosol)
   Genes: Gpat4 [Agpat6] or Gpat3 [Agpat9] or Gpam or Gpat2

15. HMR_0495, EC 2.3.1.15
   7-hexadecenoyl-CoA + sn-glycerol-3-phosphate => 1-acylglycerol-3P-7-hexade + CoA  (cytosol)
   Genes: Gpat4 [Agpat6] or Gpat3 [Agpat9] or Gpam or Gpat2

16. HMR_0496, EC 2.3.1.15
   heptadecanoyl-CoA + sn-glycerol-3-phosphate => 1-acylglycerol-3P-heptade + CoA  (cytosol)
   Genes: Gpat4 [Agpat6] or Gpat3 [Agpat9] or Gpam or Gpat2

17. HMR_0497, EC 2.3.1.15
   (10Z)-heptadecenoyl-CoA + sn-glycerol-3-phosphate => 1-acylglycerol-3P-10-heptade + CoA  (cytosol)
   Genes: Gpat4 [Agpat6] or Gpat3 [Agpat9] or Gpam or Gpat2

18. HMR_0498, EC 2.3.1.15
   9-heptadecenoyl-CoA + sn-glycerol-3-phosphate => 1-acylglycerol-3P-9-heptade + CoA  (cytosol)
   Genes: Gpat4 [Agpat6] or Gpat3 [Agpat9] or Gpam or Gpat2

19. HMR_0499, EC 2.3.1.15
   sn-glycerol-3-phosphate + stearoyl-CoA => 1-acylglycerol-3P-stea + CoA  (cytosol)
   Genes: Gpat4 [Agpat6] or Gpat3 [Agpat9] or Gpam or Gpat2

20. HMR_0500, EC 2.3.1.15
   (13Z)-octadecenoyl-CoA + sn-glycerol-3-phosphate => 1-acylglycerol-3P-13-octade + CoA  (cytosol)
   Genes: Gpat4 [Agpat6] or Gpat3 [Agpat9] or Gpam or Gpat2

21. HMR_0501, EC 2.3.1.15
   cis-vaccenoyl-CoA + sn-glycerol-3-phosphate => 1-acylglycerol-3P-cis-vac + CoA  (cytosol)
   Genes: Gpat4 [Agpat6] or Gpat3 [Agpat9] or Gpam or Gpat2

22. HMR_0502, EC 2.3.1.15
   oleoyl-CoA + sn-glycerol-3-phosphate => 1-acylglycerol-3P-ol + CoA  (cytosol)
   Genes: Gpat4 [Agpat6] or Gpat3 [Agpat9] or Gpam or Gpat2

23. HMR_0503, EC 2.3.1.15
   (9E)-octadecenoyl-CoA + sn-glycerol-3-phosphate => 1-acylglycerol-3P-9-octade + CoA  (cytosol)
   Genes: Gpat4 [Agpat6] or Gpat3 [Agpat9] or Gpam or Gpat2

24. HMR_0504, EC 2.3.1.15
   (7Z)-octadecenoyl-CoA + sn-glycerol-3-phosphate => 1-acylglycerol-3P-7-octade + CoA  (cytosol)
   Genes: Gpat4 [Agpat6] or Gpat3 [Agpat9] or Gpam or Gpat2

25. HMR_0505, EC 2.3.1.15
   (6Z,9Z)-octadecadienoyl-CoA + sn-glycerol-3-phosphate => 1-acylglycerol-3P-6,9-octa + CoA  (cytosol)
   Genes: Gpat4 [Agpat6] or Gpat3 [Agpat9] or Gpam or Gpat2

26. HMR_0506, EC 2.3.1.15
   nonadecanoyl-CoA + sn-glycerol-3-phosphate => 1-acylglycerol-3P-nanode + CoA  (cytosol)
   Genes: Gpat4 [Agpat6] or Gpat3 [Agpat9] or Gpam or Gpat2

27. HMR_0507, EC 2.3.1.15
   eicosanoyl-CoA + sn-glycerol-3-phosphate => 1-acylglycerol-3P-eico + CoA  (cytosol)
   Genes: Gpat4 [Agpat6] or Gpat3 [Agpat9] or Gpam or Gpat2

28. HMR_0508, EC 2.3.1.15
   (13Z)-eicosenoyl-CoA + sn-glycerol-3-phosphate => 1-acylglycerol-3P-13-eicose + CoA  (cytosol)
   Genes: Gpat4 [Agpat6] or Gpat3 [Agpat9] or Gpam or Gpat2

29. HMR_0509, EC 2.3.1.15
   (11Z)-eicosenoyl-CoA + sn-glycerol-3-phosphate => 1-acylglycerol-3P-11-eico + CoA  (cytosol)
   Genes: Gpat4 [Agpat6] or Gpat3 [Agpat9] or Gpam or Gpat2

30. HMR_0510, EC 2.3.1.15
   9-eicosenoyl-CoA + sn-glycerol-3-phosphate => 1-acylglycerol-3P-9-eicose + CoA  (cytosol)
   Genes: Gpat4 [Agpat6] or Gpat3 [Agpat9] or Gpam or Gpat2

31. HMR_0511, EC 2.3.1.15
   (8Z,11Z)-eicosadienoyl-CoA + sn-glycerol-3-phosphate => 1-acylglycerol-3P-8,11-eico + CoA  (cytosol)
   Genes: Gpat4 [Agpat6] or Gpat3 [Agpat9] or Gpam or Gpat2

32. HMR_0512, EC 2.3.1.15
   (5Z,8Z,11Z)-eicosatrienoyl-CoA + sn-glycerol-3-phosphate => 1-acylglycerol-3P-5,8,11-eico + CoA  (cytosol)
   Genes: Gpat4 [Agpat6] or Gpat3 [Agpat9] or Gpam or Gpat2

33. HMR_0513, EC 2.3.1.15
   heneicosanoyl-CoA + sn-glycerol-3-phosphate => 1-acylglycerol-3P-heneico + CoA  (cytosol)
   Genes: Gpat4 [Agpat6] or Gpat3 [Agpat9] or Gpam or Gpat2

34. HMR_0514, EC 2.3.1.15
   docosanoyl-CoA + sn-glycerol-3-phosphate => 1-acylglycerol-3P-docosa + CoA  (cytosol)
   Genes: Gpat4 [Agpat6] or Gpat3 [Agpat9] or Gpam or Gpat2

35. HMR_0515, EC 2.3.1.15
   (13Z)-docosenoyl-CoA + sn-glycerol-3-phosphate => 1-acylglycerol-3P-13-docose + CoA  (cytosol)
   Genes: Gpat4 [Agpat6] or Gpat3 [Agpat9] or Gpam or Gpat2

36. HMR_0516, EC 2.3.1.15
   (11Z)-docosenoyl-CoA + sn-glycerol-3-phosphate => 1-acylglycerol-3P-11-docose + CoA  (cytosol)
   Genes: Gpat4 [Agpat6] or Gpat3 [Agpat9] or Gpam or Gpat2

37. HMR_0517, EC 2.3.1.15
   sn-glycerol-3-phosphate + tricosanoyl-CoA => 1-acylglycerol-3P-trico + CoA  (cytosol)
   Genes: Gpat4 [Agpat6] or Gpat3 [Agpat9] or Gpam or Gpat2

38. HMR_0518, EC 2.3.1.15
   sn-glycerol-3-phosphate + tetracosanoyl-CoA => 1-acylglycerol-3P-tetraco + CoA  (cytosol)
   Genes: Gpat4 [Agpat6] or Gpat3 [Agpat9] or Gpam or Gpat2

39. HMR_0519, EC 2.3.1.15
   (15Z)-tetracosenoyl-CoA + sn-glycerol-3-phosphate => 1-acylglycerol-3P-15-tetra + CoA  (cytosol)
   Genes: Gpat4 [Agpat6] or Gpat3 [Agpat9] or Gpam or Gpat2

40. HMR_0520, EC 2.3.1.15
   hexacosanoyl-CoA + sn-glycerol-3-phosphate => 1-acylglycerol-3P-hexacosa + CoA  (cytosol)
   Genes: Gpat4 [Agpat6] or Gpat3 [Agpat9] or Gpam or Gpat2

41. HMR_0521, EC 2.3.1.15
   hexacosenoyl-CoA + sn-glycerol-3-phosphate => 1-acylglycerol-3P-hexecose + CoA  (cytosol)
   Genes: Gpat4 [Agpat6] or Gpat3 [Agpat9] or Gpam or Gpat2

42. HMR_0522, EC 2.3.1.15
   linolenoyl-CoA + sn-glycerol-3-phosphate => 1-acylglycerol-3P-linolen + CoA  (cytosol)
   Genes: Gpat4 [Agpat6] or Gpat3 [Agpat9] or Gpam or Gpat2

43. HMR_0523, EC 2.3.1.15
   (6Z,9Z,12Z,15Z)-octadecatetraenoyl-CoA + sn-glycerol-3-phosphate => 1-acylglycerol-3P-6,9,12,15-octa + CoA  (cytosol)
   Genes: Gpat4 [Agpat6] or Gpat3 [Agpat9] or Gpam or Gpat2

44. HMR_0524, EC 2.3.1.15
   (8Z,11Z,14Z,17Z)-eicosatetraenoyl-CoA + sn-glycerol-3-phosphate => 1-acylglycerol-3P-8,11,14,17-eico + CoA  (cytosol)
   Genes: Gpat4 [Agpat6] or Gpat3 [Agpat9] or Gpam or Gpat2

45. HMR_0525, EC 2.3.1.15
   (5Z,8Z,11Z,14Z,17Z)-eicosapentaenoyl-CoA + sn-glycerol-3-phosphate => 1-acylglycerol-3P-5,8,11,14,17-eico + CoA  (cytosol)
   Genes: Gpat4 [Agpat6] or Gpat3 [Agpat9] or Gpam or Gpat2

46. HMR_0526, EC 2.3.1.15
   (7Z,10Z,13Z,16Z,19Z)-docosapentaenoyl-CoA + sn-glycerol-3-phosphate => 1-acylglycerol-3P-7,10,13,16,19-docosa + CoA  (cytosol)
   Genes: Gpat4 [Agpat6] or Gpat3 [Agpat9] or Gpam or Gpat2

47. HMR_0527, EC 2.3.1.15
   (9Z,12Z,15Z,18Z,21Z)-tetracosapentaenoyl-CoA + sn-glycerol-3-phosphate => 1-acylglycerol-3P-9,12,15,18,21-tetra + CoA  (cytosol)
   Genes: Gpat4 [Agpat6] or Gpat3 [Agpat9] or Gpam or Gpat2

48. HMR_0528, EC 2.3.1.15
   (6Z,9Z,12Z,15Z,18Z,21Z)-tetracosahexaenoyl-CoA + sn-glycerol-3-phosphate => 1-acylglycerol-3P-6,9,12,15,18,21-tetra + CoA  (cytosol)
   Genes: Gpat4 [Agpat6] or Gpat3 [Agpat9] or Gpam or Gpat2

49. HMR_0529, EC 2.3.1.15
   (4Z,7Z,10Z,13Z,16Z,19Z)-docosahexaenoyl-CoA + sn-glycerol-3-phosphate => 1-acylglycerol-3P-4,7,10,13,16,19-doco + CoA  (cytosol)
   Genes: Gpat4 [Agpat6] or Gpat3 [Agpat9] or Gpam or Gpat2

50. HMR_0530, EC 2.3.1.15
   (11Z,14Z,17Z)-eicosatrienoyl-CoA + sn-glycerol-3-phosphate => 1-acylglycerol-3P-11,14,17-eico + CoA  (cytosol)
   Genes: Gpat4 [Agpat6] or Gpat3 [Agpat9] or Gpam or Gpat2

51. HMR_0531, EC 2.3.1.15
   13,16,19-docosatrienoyl-CoA + sn-glycerol-3-phosphate => 1-acylglycerol-3P-13,16,19-doco + CoA  (cytosol)
   Genes: Gpat4 [Agpat6] or Gpat3 [Agpat9] or Gpam or Gpat2

52. HMR_0532, EC 2.3.1.15
   10,13,16,19-docosatetraenoyl-CoA + sn-glycerol-3-phosphate => 1-acylglycerol-3P-10,13,16,19-doco + CoA  (cytosol)
   Genes: Gpat4 [Agpat6] or Gpat3 [Agpat9] or Gpam or Gpat2

53. HMR_0533, EC 2.3.1.15
   12,15,18,21-tetracosatetraenoyl-CoA + sn-glycerol-3-phosphate => 1-acylglycerol-3P-12,15,18,21-tetra + CoA  (cytosol)
   Genes: Gpat4 [Agpat6] or Gpat3 [Agpat9] or Gpam or Gpat2

54. HMR_0534, EC 2.3.1.15
   linoleoyl-CoA + sn-glycerol-3-phosphate => 1-acylglycerol-3P-lin + CoA  (cytosol)
   Genes: Gpat4 [Agpat6] or Gpat3 [Agpat9] or Gpam or Gpat2

55. HMR_0535, EC 2.3.1.15
   gamma-linolenoyl-CoA + sn-glycerol-3-phosphate => 1-acylglycerol-3P-gamma-lin + CoA  (cytosol)
   Genes: Gpat4 [Agpat6] or Gpat3 [Agpat9] or Gpam or Gpat2

56. HMR_0536, EC 2.3.1.15
   dihomo-gamma-linolenoyl-CoA + sn-glycerol-3-phosphate => 1-acylglycerol-3P-dihomo-gamma + CoA  (cytosol)
   Genes: Gpat4 [Agpat6] or Gpat3 [Agpat9] or Gpam or Gpat2

57. HMR_0537, EC 2.3.1.15
   arachidonyl-CoA + sn-glycerol-3-phosphate => 1-acylglycerol-3P-arach + CoA  (cytosol)
   Genes: Gpat4 [Agpat6] or Gpat3 [Agpat9] or Gpam or Gpat2

58. HMR_0538, EC 2.3.1.15
   (7Z,10Z,13Z,16Z)-docosatetraenoyl-CoA + sn-glycerol-3-phosphate => 1-acylglycerol-3P-7,10,13,16-docosa + CoA  (cytosol)
   Genes: Gpat4 [Agpat6] or Gpat3 [Agpat9] or Gpam or Gpat2

59. HMR_0539, EC 2.3.1.15
   (9Z,12Z,15Z,18Z)-tetracosatetraenoyl-CoA + sn-glycerol-3-phosphate => 1-acylglycerol-3P-9,12,15,18-tetraco + CoA  (cytosol)
   Genes: Gpat4 [Agpat6] or Gpat3 [Agpat9] or Gpam or Gpat2

60. HMR_0540, EC 2.3.1.15
   (6Z,9Z,12Z,15Z,18Z)-tetracosapentaenoyl-CoA + sn-glycerol-3-phosphate => 1-acylglycerol-3P-6,9,12,15,18-tetraco + CoA  (cytosol)
   Genes: Gpat4 [Agpat6] or Gpat3 [Agpat9] or Gpam or Gpat2

61. HMR_0541, EC 2.3.1.15
   (4Z,7Z,10Z,13Z,16Z)-docosapentaenoyl-CoA + sn-glycerol-3-phosphate => 1-acylglycerol-3P-4,7,10,13,16-docosa + CoA  (cytosol)
   Genes: Gpat4 [Agpat6] or Gpat3 [Agpat9] or Gpam or Gpat2

62. HMR_0542, EC 2.3.1.15
   (11Z,14Z)-eicosadienoyl-CoA + sn-glycerol-3-phosphate => 1-acylglycerol-3P-11,14-eicosa + CoA  (cytosol)
   Genes: Gpat4 [Agpat6] or Gpat3 [Agpat9] or Gpam or Gpat2

63. HMR_0543, EC 2.3.1.15
   (13Z,16Z)-docosadienoyl-CoA + sn-glycerol-3-phosphate => 1-acylglycerol-3P-13,16-docosa + CoA  (cytosol)
   Genes: Gpat4 [Agpat6] or Gpat3 [Agpat9] or Gpam or Gpat2

64. HMR_0544, EC 2.3.1.15
   10,13,16-docosatrienoyl-CoA + sn-glycerol-3-phosphate => 1-acylglycerol-3P-10,13,16-docosa + CoA  (cytosol)
   Genes: Gpat4 [Agpat6] or Gpat3 [Agpat9] or Gpam or Gpat2

65. HMR_0673, EC 2.7.1.94
   1-acylglycerol-LD-TG1 pool + ATP => 1-acylglycerol-3P-LD-TG1 pool + ADP  (cytosol)
   Genes: Agk

66. HMR_0588, EC 2.3.1.51
   1-acylglycerol-3P-LD-TG1 pool + acyl-CoA-LD-TG2 pool => CoA + phosphatidate-LD-TAG pool  (cytosol)
   Genes: Abhd5 or Agpat1 or Agpat2 or Agpat3 or Agpat4 or Agpat5 or Lclat1 or Mboat1 or Mboat2

67. HMR_0596, EC 3.1.3.4
   H2O + phosphatidate-LD-TAG pool => 1,2-diacylglycerol-LD-TAG pool + Pi  (cytosol)
   Genes: BC005764 or BC018242 or Plppr4 [D3Bwg0562e] or Lpin1 or Lpin2 or Lpin3 or Plpp1 [Ppap2a] or Plpp3 [Ppap2b] or Plpp2 [Ppap2c] or Plpp4 [Ppapdc1a] or Plpp5 [Ppapdc1b]

68. HMR_0674, EC 2.7.1.94
   1-acylglycerol-LD-PC pool + ATP => 1-acylglycerol-3P-LD-PC pool + ADP  (cytosol)
   Genes: Agk

69. HMR_0675, EC 2.7.1.94
   1-acylglycerol-LD-PE pool + ATP => 1-acylglycerol-3P-LD-PE pool + ADP  (cytosol)
   Genes: Agk

70. HMR_0676, EC 2.7.1.94
   1-acylglycerol-LD-PS pool + ATP => 1-acylglycerol-3P-LD-PS pool + ADP  (cytosol)
   Genes: Agk

71. HMR_0677, EC 2.7.1.94
   1-acylglycerol-LD-PI pool + ATP => 1-acylglycerol-3P-LD-PI pool + ADP  (cytosol)
   Genes: Agk

72. Acylglycerol Kinase, EC 2.7.1.94
   1-acylglycerol-LD-SM pool + ATP => 1-acylglycerol-3P-LD-SM pool + ADP  (cytosol)
   Genes: Agk

73. HMR_4296, EC 4.2.3.2
   ethanolamine-phosphate + H2O => acetaldehyde + NH3 + Pi  (cytosol)
   Genes: Etnppl [Agxt2l1]

74. HMR_4390, EC 3.1.3.1
   DHAP + H2O => glycerone + Pi  (extracellular)
   Genes: Alpi or Alpl or Alppl2

75. HMR_5254, EC 3.1.1.4
   H2O + PC-LD pool => 2-lysolecithin pool + fatty acid-LD-PC pool  (lysosome)
   Genes: Pla2g10 or Pla2g12a or Pla2g12b or Plaat3 [Pla2g16] or Pla2g1b or Pla2g2a or Pla2g2c or Pla2g2d or Pla2g2e or Pla2g2f or Pla2g3 or Pla2g4a or Pla2g4b or Pla2g4c or Pla2g4d or Pla2g4e or Pla2g4f or Pla2g5 or Pla2g6 or Plb1

76. HMR_7599, EC 2.7.8.1
   1-alkyl-2-acylglycerol + CDP-ethanolamine => 1-alkyl-2-acylglycerophosphoethanolamine + CMP  (cytosol)
   Genes: Cept1 or Selenoi [Ept1]

Genes: Adh1, Adh4, Adh5, Adh6a, Adh7, Akr1a1, Akr1b1, Akr1b8, Aldh1b1, Aldh2, Aldh3a2, Aldh7a1, Aldh9a1, Pla2g10, Pla2g12a, Pla2g12b, Plaat3, Pla2g1b, Pla2g2a, Pla2g2c, Pla2g2d, Pla2g2e, Pla2g2f, Pla2g3, Pla2g4a, Pla2g4b, Pla2g4c, Pla2g4d, Pla2g4e, Pla2g4f, Pla2g5, Pla2g6, Plb1, Gpat4, Gpat3, Gpam, Gpat2, Abhd5, Agpat1, Agpat2, Agpat3, Agpat4, Agpat5, Lclat1, Mboat1, Mboat2, BC005764, BC018242, Plppr4, Lpin1, Lpin2, Lpin3, Plpp1, Plpp3, Plpp2, Plpp4, Plpp5, Agk, Etnppl, Alpi, Alpl, Alppl2, Cept1, Selenoi

Subsystem: Glycerolipid metabolism